L-histidine degradation into L-glutamate in Pseudotamlana haliotis

Class: Amino-acid degradation. Proteins placed by automatic annotation (unreviewed entries).

Sub-pathway: N-formimidoyl-L-glutamate from L-histidine
Step 1 of 3: histidine ammonia-lyase (EC 4.3.1.3). Genes: hutH (F6U93_07635, A0A6N6MEJ7), hutH (F6U93_03340, A0A6N6MHF3)
  L-histidine = trans-urocanate + NH4(+) [RHEA:21232]
Step 2 of 3: urocanate hydratase (EC 4.2.1.49). Genes: F6U93_07640 (A0A6N6MEI4)
  4-imidazolone-5-propanoate = trans-urocanate + H2O [RHEA:13101]
Step 3 of 3: imidazolonepropionase (EC 3.5.2.7). Genes: hutI (F6U93_07645, A0A6N6MHD4)
  4-imidazolone-5-propanoate + H2O = N-formimidoyl-L-glutamate [RHEA:23660]
